# Protein biosynthesis > ribosome biogenesis > large ribosomal subunit (LSU) > LSU proteome > component RPL12

Organism: Vaccinium macrocarpon
Source: MapMan bin assignment (PLAZA 5.0)

Genes assigned to this bin (1):
- vmacro20041

Identifier: 17.1.2.1.12
Parent bin: Protein biosynthesis > ribosome biogenesis > large ribosomal subunit (LSU) > LSU proteome
